Regulon: Pavir.3KG139200 targets (part 1 of 2)
Species: Panicum virgatum
Database: PlantRegMap

Genes with the motif in their promoter (2712):
Pavir.J091300, Pavir.8KG301200, Pavir.2NG375300, Pavir.8KG077400, Pavir.9NG833600, Pavir.J491500, Pavir.3NG164300, Pavir.6NG222900, Pavir.3NG146900, Pavir.9NG759400, Pavir.J077300, Pavir.2KG222300, Pavir.7KG309900, Pavir.3NG275300, Pavir.5KG460900, Pavir.9NG042900, Pavir.9KG552000, Pavir.9KG144100, Pavir.4NG142200, Pavir.5KG231900, Pavir.7KG223000, Pavir.3KG295700, Pavir.3KG004600, Pavir.2NG156100, Pavir.J677600,
Pavir.2NG538000, Pavir.4NG154800, Pavir.7NG445100, Pavir.4NG286700, Pavir.3KG051300, Pavir.1NG136900, Pavir.2NG583800, Pavir.8NG077400, Pavir.4NG150200, Pavir.J567500, Pavir.5KG742800, Pavir.8NG160400, Pavir.4NG148500, Pavir.4NG076200, Pavir.4NG092100, Pavir.1KG517300, Pavir.4NG040600, Pavir.6KG012200, Pavir.3KG202600, Pavir.9KG310700, Pavir.8KG019800, Pavir.7NG356100, Pavir.J379000, Pavir.3KG131900, Pavir.1NG466000,
Pavir.1NG347900, Pavir.1NG559900, Pavir.1NG142900, Pavir.2NG487200, Pavir.6KG055100, Pavir.9NG142900, Pavir.2NG391900, Pavir.8NG237300, Pavir.5NG002800, Pavir.J527300, Pavir.4KG193500, Pavir.9NG165800, Pavir.9NG583400, Pavir.1KG120000, Pavir.9NG793000, Pavir.2NG142500, Pavir.9NG779700, Pavir.3KG565400, Pavir.1KG442000, Pavir.2NG029000, Pavir.9NG674300, Pavir.1NG539600, Pavir.J107300, Pavir.1KG183700, Pavir.9NG378700,
Pavir.7KG120400, Pavir.1NG513300, Pavir.8KG043100, Pavir.8KG246700, Pavir.7NG110600, Pavir.9NG512000, Pavir.8NG153700, Pavir.9NG474700, Pavir.9KG488800, Pavir.5NG089400, Pavir.1NG186400, Pavir.3KG476600, Pavir.9NG767300, Pavir.1NG190400, Pavir.2KG227700, Pavir.5NG457300, Pavir.J205500, Pavir.1NG356400, Pavir.5KG759400, Pavir.J751300, Pavir.2NG510500, Pavir.5NG082000, Pavir.J026100, Pavir.5NG283100, Pavir.2KG092400,
Pavir.9KG251900, Pavir.3KG325800, Pavir.2NG143400, Pavir.4NG164600, Pavir.4KG314100, Pavir.1KG148300, Pavir.3KG460000, Pavir.9KG269500, Pavir.1NG097600, Pavir.8NG074900, Pavir.8NG136700, Pavir.9NG316800, Pavir.2KG548800, Pavir.1KG454600, Pavir.7NG315400, Pavir.7KG221800, Pavir.9NG632500, Pavir.8KG200000, Pavir.5NG334900, Pavir.4KG207600, Pavir.2KG433700, Pavir.J720600, Pavir.7KG297500, Pavir.8NG050400, Pavir.7KG050600,
Pavir.3NG045300, Pavir.9NG070900, Pavir.2KG276000, Pavir.7KG253200, Pavir.8NG333600, Pavir.6KG106900, Pavir.8KG043300, Pavir.8KG373500, Pavir.8KG169500, Pavir.1NG146100, Pavir.J269200, Pavir.2KG244400, Pavir.2KG398300, Pavir.5NG364900, Pavir.2NG526700, Pavir.5KG459700, Pavir.2KG568200, Pavir.2KG353700, Pavir.2KG196800, Pavir.9NG511600, Pavir.4KG131200, Pavir.2NG444700, Pavir.8KG330800, Pavir.9KG221500, Pavir.1KG209900,
Pavir.5KG587300, Pavir.2NG223300, Pavir.6NG273800, Pavir.9NG463400, Pavir.1KG140300, Pavir.3KG460100, Pavir.7KG105000, Pavir.2KG035000, Pavir.5KG725700, Pavir.3NG014400, Pavir.8KG275900, Pavir.4NG314100, Pavir.9KG104200, Pavir.2KG035900, Pavir.7KG375700, Pavir.7KG183700, Pavir.8NG263200, Pavir.1NG439200, Pavir.5NG622200, Pavir.9NG335900, Pavir.2NG415900, Pavir.9NG749300, Pavir.2NG062300, Pavir.5NG625700, Pavir.5KG164200,
Pavir.1KG414200, Pavir.5NG517100, Pavir.1NG330000, Pavir.8KG335900, Pavir.9KG332600, Pavir.8KG399700, Pavir.5NG116600, Pavir.9KG381600, Pavir.J393100, Pavir.4KG025300, Pavir.3KG146000, Pavir.8NG274400, Pavir.4NG310300, Pavir.9KG129700, Pavir.5NG497500, Pavir.5KG575300, Pavir.8KG218900, Pavir.6NG168200, Pavir.6KG311900, Pavir.7NG262100, Pavir.7NG005400, Pavir.5KG412500, Pavir.7KG247200, Pavir.9NG044800, Pavir.7NG223200,
Pavir.J409600, Pavir.J554600, Pavir.1NG130200, Pavir.3KG206800, Pavir.5KG713200, Pavir.2NG205800, Pavir.4NG267700, Pavir.2KG180400, Pavir.3KG017100, Pavir.6KG239500, Pavir.9NG084700, Pavir.1KG332900, Pavir.7KG284100, Pavir.9NG791700, Pavir.7KG375000, Pavir.9KG432800, Pavir.4KG255800, Pavir.1KG509600, Pavir.1KG302100, Pavir.8NG069500, Pavir.1NG119100, Pavir.J545700, Pavir.8KG108900, Pavir.5KG466300, Pavir.9NG794200,
Pavir.9KG552200, Pavir.7KG360200, Pavir.3KG419700, Pavir.3NG249600, Pavir.7NG357100, Pavir.6KG374300, Pavir.1NG435100, Pavir.6KG315800, Pavir.3NG043900, Pavir.2NG111300, Pavir.9NG560600, Pavir.2NG483100, Pavir.2NG300400, Pavir.3KG121200, Pavir.7NG218200, Pavir.5KG520700, Pavir.8NG238100, Pavir.8NG012300, Pavir.2KG335400, Pavir.J466100, Pavir.4KG198200, Pavir.7KG159800, Pavir.J531500, Pavir.1KG032400, Pavir.5NG209800,
Pavir.4KG221500, Pavir.9NG460900, Pavir.9NG542700, Pavir.4NG288600, Pavir.1KG546800, Pavir.5KG108500, Pavir.9NG355300, Pavir.9KG275100, Pavir.4NG320100, Pavir.9KG439900, Pavir.4KG208400, Pavir.6NG137000, Pavir.4NG142900, Pavir.4KG285000, Pavir.5NG578800, Pavir.2NG462100, Pavir.9NG778100, Pavir.6KG385700, Pavir.8NG051300, Pavir.7NG235800, Pavir.2NG590100, Pavir.4NG118500, Pavir.2KG481700, Pavir.9KG506400, Pavir.7KG231200,
Pavir.1KG528300, Pavir.6NG129400, Pavir.2NG244000, Pavir.8KG311700, Pavir.1NG063100, Pavir.1KG325100, Pavir.3KG004200, Pavir.7NG343600, Pavir.4KG237900, Pavir.5KG601500, Pavir.7NG093000, Pavir.2KG588300, Pavir.9KG500600, Pavir.9NG071900, Pavir.9KG628200, Pavir.8NG330700, Pavir.9KG267200, Pavir.7KG308700, Pavir.1KG155400, Pavir.9NG115300, Pavir.1NG427700, Pavir.9NG729300, Pavir.3KG208700, Pavir.J334100, Pavir.4NG011200,
Pavir.7NG007000, Pavir.6KG361500, Pavir.9NG083400, Pavir.5KG359500, Pavir.1KG461400, Pavir.7KG299800, Pavir.5NG296300, Pavir.9NG707800, Pavir.3KG152900, Pavir.2NG614700, Pavir.6NG199700, Pavir.1KG501700, Pavir.2NG118300, Pavir.5NG565600, Pavir.2KG507800, Pavir.2KG270000, Pavir.5KG597200, Pavir.1NG540400, Pavir.5KG586500, Pavir.6NG294200, Pavir.6KG119000, Pavir.7NG216100, Pavir.2KG070400, Pavir.3KG537600, Pavir.8KG194800,
Pavir.2KG180500, Pavir.2NG044000, Pavir.9NG082700, Pavir.4KG357100, Pavir.1NG320700, Pavir.6KG096600, Pavir.8NG126200, Pavir.2KG119200, Pavir.4NG157600, Pavir.8NG316300, Pavir.7KG263600, Pavir.1NG299100, Pavir.J628700, Pavir.7NG447500, Pavir.8KG130900, Pavir.4NG148200, Pavir.8NG264800, Pavir.6NG110700, Pavir.3KG369500, Pavir.9NG689200, Pavir.J599800, Pavir.2NG383200, Pavir.5NG213300, Pavir.9NG833700, Pavir.7NG108800,
Pavir.9NG290300, Pavir.5KG566100, Pavir.6KG252000, Pavir.2NG371800, Pavir.8NG187500, Pavir.7KG153300, Pavir.1NG374500, Pavir.7KG153200, Pavir.6KG211000, Pavir.1NG548000, Pavir.9NG659000, Pavir.9NG229800, Pavir.3KG488700, Pavir.2NG024600, Pavir.5NG505300, Pavir.2KG210300, Pavir.4NG267300, Pavir.2KG251100, Pavir.4NG231300, Pavir.6NG297000, Pavir.4NG136200, Pavir.2NG131300, Pavir.3KG109600, Pavir.2NG530000, Pavir.9KG138300,
Pavir.8NG073300, Pavir.3NG192400, Pavir.7NG240200, Pavir.5KG532200, Pavir.5KG678200, Pavir.7KG195500, Pavir.J756200, Pavir.2KG448900, Pavir.6NG005300, Pavir.9KG451800, Pavir.6KG252600, Pavir.4NG002100, Pavir.4KG113900, Pavir.J472500, Pavir.2KG229400, Pavir.2KG360100, Pavir.5KG560800, Pavir.J252100, Pavir.1KG486200, Pavir.5NG213900, Pavir.J513000, Pavir.5KG511000, Pavir.7KG163600, Pavir.1KG263600, Pavir.9NG682900,
Pavir.9KG114600, Pavir.7KG320100, Pavir.2KG204900, Pavir.2KG290600, Pavir.5KG012200, Pavir.5NG358000, Pavir.3KG555000, Pavir.5KG325700, Pavir.3NG142400, Pavir.5NG544600, Pavir.5KG410700, Pavir.4NG194700, Pavir.J302800, Pavir.9NG719200, Pavir.7NG288300, Pavir.3KG051400, Pavir.4KG260100, Pavir.6NG179600, Pavir.9KG422000, Pavir.9KG432000, Pavir.3KG018700, Pavir.6NG191500, Pavir.3KG021700, Pavir.6KG103900, Pavir.4NG270200,
Pavir.2NG259600, Pavir.5KG152800, Pavir.5KG531900, Pavir.6KG060000, Pavir.4NG211000, Pavir.3NG020500, Pavir.J707900, Pavir.4KG255600, Pavir.5NG487300, Pavir.1NG392200, Pavir.9NG596400, Pavir.2NG105000, Pavir.3NG219600, Pavir.5NG183600, Pavir.1NG510100, Pavir.3NG004600, Pavir.9NG127900, Pavir.6NG196300, Pavir.4NG034300, Pavir.4NG173600, Pavir.J583200, Pavir.3NG271700, Pavir.5NG202600, Pavir.9KG368100, Pavir.4KG069600,
Pavir.9NG023600, Pavir.9KG064100, Pavir.J084400, Pavir.7NG222700, Pavir.2NG038200, Pavir.9KG319900, Pavir.9KG200300, Pavir.9NG335700, Pavir.8KG347600, Pavir.2NG227300, Pavir.J617100, Pavir.4KG200000, Pavir.5KG686000, Pavir.4KG001500, Pavir.1NG105300, Pavir.1NG192100, Pavir.3NG116900, Pavir.3KG498500, Pavir.5KG445200, Pavir.J348400, Pavir.9NG738400, Pavir.9KG071000, Pavir.2NG027700, Pavir.2NG541000, Pavir.3NG012100,
Pavir.6NG048100, Pavir.6KG050100, Pavir.1NG534000, Pavir.2KG185300, Pavir.5KG440800, Pavir.6NG015400, Pavir.3NG187200, Pavir.9NG815200, Pavir.5KG256600, Pavir.9KG108900, Pavir.3KG173900, Pavir.1NG342500, Pavir.9KG312700, Pavir.5KG082400, Pavir.9NG826000, Pavir.2NG480200, Pavir.9NG578400, Pavir.5KG750200, Pavir.9KG126000, Pavir.1KG066700, Pavir.9KG463600, Pavir.7NG223300, Pavir.6NG248700, Pavir.3KG321500, Pavir.2KG205600,
Pavir.9KG391700, Pavir.3KG012400, Pavir.9KG337900, Pavir.5KG727600, Pavir.1NG059800, Pavir.4KG249500, Pavir.2KG421600, Pavir.2KG423600, Pavir.4KG059700, Pavir.5NG393300, Pavir.8NG354400, Pavir.2NG381600, Pavir.7KG154100, Pavir.5KG383700, Pavir.J724400, Pavir.3NG207400, Pavir.1KG458300, Pavir.1NG555000, Pavir.3KG278400, Pavir.5KG160800, Pavir.3KG357800, Pavir.9KG272700, Pavir.4NG196400, Pavir.1NG526800, Pavir.7NG195400,
Pavir.5KG179800, Pavir.4KG137300, Pavir.3NG316100, Pavir.2NG560600, Pavir.7KG369600, Pavir.2KG023600, Pavir.3NG069300, Pavir.9KG014100, Pavir.3KG078300, Pavir.5KG426100, Pavir.5KG671100, Pavir.5NG270700, Pavir.4NG322600, Pavir.9NG218900, Pavir.1KG520000, Pavir.1KG121000, Pavir.J182400, Pavir.7NG264700, Pavir.4KG064500, Pavir.5NG538200, Pavir.3KG505000, Pavir.8KG231700, Pavir.2KG181100, Pavir.6NG030800, Pavir.4KG343700,
Pavir.4NG028600, Pavir.1NG339700, Pavir.3NG237000, Pavir.1KG463000, Pavir.7KG340400, Pavir.8NG014900, Pavir.3KG222200, Pavir.7NG355900, Pavir.5KG366600, Pavir.8NG064600, Pavir.5NG117300, Pavir.7KG004900, Pavir.1KG049600, Pavir.2KG134800, Pavir.1NG194300, Pavir.1KG132100, Pavir.5KG156200, Pavir.9NG613100, Pavir.8NG061200, Pavir.2KG465200, Pavir.1NG235700, Pavir.9NG426100, Pavir.8KG038500, Pavir.2NG583700, Pavir.4NG193000,
Pavir.1KG416700, Pavir.7NG094900, Pavir.9NG539300, Pavir.J018700, Pavir.9NG124000, Pavir.7NG374900, Pavir.2NG487100, Pavir.9KG525800, Pavir.1KG353600, Pavir.6KG059100, Pavir.5NG495000, Pavir.2KG409700, Pavir.2KG187200, Pavir.9NG452100, Pavir.4NG023900, Pavir.8KG397300, Pavir.5NG228700, Pavir.5NG485500, Pavir.5KG402200, Pavir.9NG634500, Pavir.5KG012600, Pavir.9KG522800, Pavir.5NG027200, Pavir.4NG272800, Pavir.9NG838100,
Pavir.3KG040100, Pavir.2NG241200, Pavir.2KG218300, Pavir.2NG097800, Pavir.5KG768400, Pavir.5KG459500, Pavir.9KG295800, Pavir.4NG256100, Pavir.2KG442000, Pavir.6NG137500, Pavir.3KG261500, Pavir.9NG658900, Pavir.1KG217800, Pavir.6NG112600, Pavir.7NG035700, Pavir.2NG047200, Pavir.5KG281600, Pavir.5NG099600, Pavir.7NG321600, Pavir.7NG229200, Pavir.2NG005800, Pavir.4KG296800, Pavir.5NG596800, Pavir.5NG485900, Pavir.2KG526200,
Pavir.9NG749100, Pavir.2NG524000, Pavir.2NG218200, Pavir.3KG264000, Pavir.7NG230100, Pavir.2KG098300, Pavir.1KG178600, Pavir.3NG042400, Pavir.5KG492700, Pavir.7KG275300, Pavir.2KG108200, Pavir.1NG260400, Pavir.7NG003600, Pavir.2KG050300, Pavir.2KG460800, Pavir.4KG250000, Pavir.9KG032200, Pavir.3KG537500, Pavir.7NG180700, Pavir.2KG346200, Pavir.1NG294700, Pavir.7NG177300, Pavir.7NG164600, Pavir.3NG127100, Pavir.9KG485000,
Pavir.3KG233800, Pavir.8NG052200, Pavir.J557000, Pavir.1KG535100, Pavir.J108000, Pavir.5NG638900, Pavir.3KG546200, Pavir.9NG591300, Pavir.2NG493900, Pavir.5KG602000, Pavir.2KG390700, Pavir.8NG352900, Pavir.1KG214900, Pavir.5KG539800, Pavir.5NG165300, Pavir.6KG031600, Pavir.6KG359300, Pavir.4NG193100, Pavir.5NG384600, Pavir.8KG066800, Pavir.2KG534300, Pavir.8KG186200, Pavir.5KG331100, Pavir.8NG095700, Pavir.3NG287600,
Pavir.4KG246000, Pavir.9NG068500, Pavir.5KG524100, Pavir.3KG216200, Pavir.1NG488500, Pavir.7KG243100, Pavir.1KG555400, Pavir.3KG003200, Pavir.1KG471900, Pavir.5NG552500, Pavir.2KG538500, Pavir.7NG415600, Pavir.5NG590300, Pavir.3KG159700, Pavir.4NG244200, Pavir.9NG808500, Pavir.8KG307300, Pavir.7NG184100, Pavir.3KG431300, Pavir.7NG059100, Pavir.5NG090600, Pavir.3NG240200, Pavir.3KG401000, Pavir.9NG112000, Pavir.9KG470400,
Pavir.1NG136400, Pavir.9NG262000, Pavir.1KG235800, Pavir.3KG133500, Pavir.1KG264800, Pavir.3KG531500, Pavir.1KG458200, Pavir.9NG522800, Pavir.1KG211500, Pavir.5NG324500, Pavir.1KG419700, Pavir.7NG224500, Pavir.1KG352900, Pavir.2NG164400, Pavir.1KG110800, Pavir.5NG344500, Pavir.J437400, Pavir.9KG601600, Pavir.3NG225900, Pavir.9KG360100, Pavir.9NG036500, Pavir.7KG231500, Pavir.3KG513600, Pavir.1KG512300, Pavir.9NG740000,
Pavir.1NG446500, Pavir.5KG604800, Pavir.7NG148900, Pavir.5NG027100, Pavir.5KG448600, Pavir.9KG269400, Pavir.3NG285300, Pavir.6KG125600, Pavir.3KG090400, Pavir.5KG474700, Pavir.8KG285000, Pavir.6KG054300, Pavir.J751400, Pavir.3KG290000, Pavir.2NG546600, Pavir.2KG069500, Pavir.4KG290200, Pavir.9NG707700, Pavir.2NG497300, Pavir.8NG337200, Pavir.6NG119700, Pavir.7NG393700, Pavir.6NG079100, Pavir.3KG015100, Pavir.7KG141900,
Pavir.7KG240800, Pavir.7KG083200, Pavir.1KG164500, Pavir.9NG393400, Pavir.2NG509200, Pavir.4NG155200, Pavir.J126100, Pavir.8NG172600, Pavir.9NG096000, Pavir.9NG766200, Pavir.4NG287800, Pavir.4NG197600, Pavir.9NG138300, Pavir.5NG550400, Pavir.9NG707500, Pavir.6NG133700, Pavir.9KG518200, Pavir.8KG240900, Pavir.8KG206100, Pavir.9KG426100, Pavir.9KG563300, Pavir.6KG168700, Pavir.1NG376700, Pavir.8KG054500, Pavir.5KG745200,
Pavir.9NG093600, Pavir.3NG283000, Pavir.2NG516600, Pavir.8KG298000, Pavir.4KG331800, Pavir.J052200, Pavir.J406400, Pavir.5KG683300, Pavir.5NG085700, Pavir.J444300, Pavir.J262100, Pavir.2KG002200, Pavir.9NG262100, Pavir.7NG114200, Pavir.3KG314600, Pavir.2NG502700, Pavir.9NG584600, Pavir.3NG026400, Pavir.1KG250800, Pavir.3KG319300, Pavir.3KG306500, Pavir.J457400, Pavir.6KG368700, Pavir.7NG245400, Pavir.4NG184600,
Pavir.9NG809800, Pavir.8NG261800, Pavir.9NG655100, Pavir.3KG541100, Pavir.4NG157500, Pavir.3KG490000, Pavir.2KG481900, Pavir.4KG400800, Pavir.1NG223700, Pavir.7NG352400, Pavir.4NG024000, Pavir.7KG098600, Pavir.J317100, Pavir.9NG449200, Pavir.J294500, Pavir.8KG364800, Pavir.8NG044300, Pavir.2NG053600, Pavir.7KG171100, Pavir.5NG417900, Pavir.2KG062400, Pavir.2NG583500, Pavir.7NG073000, Pavir.7NG088100, Pavir.7NG176600,
Pavir.2KG012800, Pavir.9KG246800, Pavir.8KG311500, Pavir.2KG334900, Pavir.9NG290900, Pavir.J700200, Pavir.8KG066700, Pavir.2KG129200, Pavir.9KG504000, Pavir.8KG377900, Pavir.2NG270700, Pavir.3KG573600, Pavir.7NG330300, Pavir.9NG791800, Pavir.5NG226900, Pavir.6KG140100, Pavir.9KG401400, Pavir.7KG405300, Pavir.J505100, Pavir.9NG501600, Pavir.9NG382900, Pavir.3KG558700, Pavir.2NG156700, Pavir.7NG195800, Pavir.4KG326400,
Pavir.4KG101100, Pavir.8NG106800, Pavir.6NG319600, Pavir.1KG549300, Pavir.5NG132500, Pavir.1NG144300, Pavir.5KG216500, Pavir.6KG256000, Pavir.1KG451100, Pavir.5NG126100, Pavir.2KG351200, Pavir.5NG315200, Pavir.5KG444900, Pavir.J094400, Pavir.2NG081400, Pavir.1NG070100, Pavir.4KG411400, Pavir.4NG098400, Pavir.1KG558000, Pavir.4NG212900, Pavir.3NG232800, Pavir.2NG065800, Pavir.2KG157300, Pavir.2KG243800, Pavir.4KG152400,
Pavir.5KG152600, Pavir.7NG425200, Pavir.J606100, Pavir.4KG103100, Pavir.5NG284500, Pavir.9NG738700, Pavir.7KG238100, Pavir.8KG079600, Pavir.3KG504400, Pavir.4NG031200, Pavir.1NG233800, Pavir.9KG220000, Pavir.9NG078400, Pavir.5KG452900, Pavir.8NG235200, Pavir.7NG324800, Pavir.1KG517500, Pavir.6KG050900, Pavir.9KG539800, Pavir.3NG153500, Pavir.4NG331700, Pavir.3NG031500, Pavir.5KG678100, Pavir.7NG442500, Pavir.9NG608100,
Pavir.5KG522400, Pavir.5NG431100, Pavir.2KG447200, Pavir.7KG071200, Pavir.5KG685500, Pavir.8KG296400, Pavir.9NG104300, Pavir.9KG523900, Pavir.2KG583700, Pavir.1KG218800, Pavir.7NG110100, Pavir.1NG486400, Pavir.9NG692600, Pavir.3NG299300, Pavir.9NG447400, Pavir.8NG228900, Pavir.5KG722000, Pavir.1KG276900, Pavir.6NG281600, Pavir.3NG172300, Pavir.5NG164800, Pavir.1KG455500, Pavir.3KG395000, Pavir.1NG100200, Pavir.9NG003400,
Pavir.8KG251600, Pavir.5KG487800, Pavir.5NG590100, Pavir.2KG330200, Pavir.2KG178000, Pavir.1NG181600, Pavir.9KG512200, Pavir.5NG458800, Pavir.8KG196900, Pavir.2KG362000, Pavir.6NG365300, Pavir.2NG161700, Pavir.9NG018900, Pavir.1KG352200, Pavir.1KG019500, Pavir.2NG043900, Pavir.3KG567900, Pavir.3KG547900, Pavir.8NG036100, Pavir.J679800, Pavir.7NG305900, Pavir.2NG580700, Pavir.9KG517000, Pavir.2NG372700, Pavir.6NG091700,
Pavir.4KG027700, Pavir.9NG497300, Pavir.1NG014700, Pavir.3KG497400, Pavir.3KG034800, Pavir.7KG338600, Pavir.1NG233700, Pavir.2NG382900, Pavir.J746700, Pavir.4KG011500, Pavir.1KG074300, Pavir.8KG177600, Pavir.2KG328200, Pavir.8NG112700, Pavir.3NG237100, Pavir.4NG017100, Pavir.2KG016800, Pavir.5NG002000, Pavir.9KG372700, Pavir.8NG184100, Pavir.8NG157000, Pavir.8KG370000, Pavir.5NG395200, Pavir.9NG801800, Pavir.2NG215500,
Pavir.7NG037500, Pavir.J145100, Pavir.1NG454000, Pavir.2NG139600, Pavir.5NG141200, Pavir.8KG077700, Pavir.7NG262700, Pavir.5KG262400, Pavir.6KG204800, Pavir.4KG310400, Pavir.1NG066200, Pavir.2NG290000, Pavir.1NG536900, Pavir.1KG037400, Pavir.J221300, Pavir.9NG419300, Pavir.7KG338700, Pavir.7NG365100, Pavir.3NG302600, Pavir.1NG065800, Pavir.4KG387400, Pavir.5NG043200, Pavir.9NG771900, Pavir.7KG377100, Pavir.6KG081600,
Pavir.2NG220600, Pavir.2KG452900, Pavir.8KG086900, Pavir.7NG141700, Pavir.4NG253900, Pavir.8NG197700, Pavir.5NG346500, Pavir.4KG268400, Pavir.2NG428400, Pavir.7KG405600, Pavir.3KG166300, Pavir.8NG117000, Pavir.2NG492000, Pavir.5NG383600, Pavir.J414600, Pavir.7KG061400, Pavir.5NG397800, Pavir.2NG238700, Pavir.3KG215400, Pavir.3NG079700, Pavir.9NG573800, Pavir.2KG208400, Pavir.4NG285500, Pavir.5KG692700, Pavir.6KG116600,
Pavir.J165400, Pavir.7NG378100, Pavir.2NG256300, Pavir.5KG092500, Pavir.6NG257000, Pavir.5KG658300, Pavir.2KG071700, Pavir.5NG336200, Pavir.8NG206400, Pavir.1NG080400, Pavir.1KG049700, Pavir.4NG189800, Pavir.6NG319500, Pavir.3KG312800, Pavir.J201000, Pavir.9KG157500, Pavir.8NG319700, Pavir.8KG054400, Pavir.1NG178600, Pavir.1KG256300, Pavir.6KG340600, Pavir.1KG200400, Pavir.7NG320000, Pavir.1NG065200, Pavir.9NG492300,
Pavir.7KG147800, Pavir.8NG006100, Pavir.5NG507900, Pavir.2KG385700, Pavir.6KG014300, Pavir.9KG362100, Pavir.J158000, Pavir.5KG366400, Pavir.2NG253500, Pavir.5NG637100, Pavir.9NG596200, Pavir.4NG225400, Pavir.J557700, Pavir.J478300, Pavir.1NG170700, Pavir.6NG023300, Pavir.3NG084100, Pavir.4NG092500, Pavir.6KG065700, Pavir.5KG247100, Pavir.2NG522500, Pavir.2NG610200, Pavir.3KG524000, Pavir.1KG386200, Pavir.J754000,
Pavir.2NG623800, Pavir.J215100, Pavir.7NG060900, Pavir.9KG063400, Pavir.9NG499800, Pavir.2NG075200, Pavir.9KG501700, Pavir.J369300, Pavir.2KG447000, Pavir.2NG118500, Pavir.1NG076100, Pavir.7NG271800, Pavir.9KG431900, Pavir.1KG001500, Pavir.J355400, Pavir.2NG127200, Pavir.9NG571800, Pavir.5KG629200, Pavir.1NG461900, Pavir.2KG131600, Pavir.3NG059800, Pavir.6KG026200, Pavir.6NG062200, Pavir.7NG210200, Pavir.5NG251900,
Pavir.8KG118500, Pavir.5KG776400, Pavir.4NG082000, Pavir.5NG050800, Pavir.J535000, Pavir.J071400, Pavir.9NG678700, Pavir.2NG054100, Pavir.9KG184600, Pavir.6KG078500, Pavir.J308900, Pavir.4KG041000, Pavir.J392800, Pavir.2KG548100, Pavir.2KG522300, Pavir.3KG574900, Pavir.3KG114500, Pavir.9KG608700, Pavir.1KG105400, Pavir.9NG659300, Pavir.3KG238700, Pavir.1NG168200, Pavir.2NG575900, Pavir.9NG641300, Pavir.3NG240400,
Pavir.5NG487100, Pavir.2NG541600, Pavir.2KG528200, Pavir.2KG060200, Pavir.6NG227200, Pavir.8KG367200, Pavir.3NG276100, Pavir.9NG220000, Pavir.4KG093700, Pavir.5NG003900, Pavir.6NG192200, Pavir.1NG356200, Pavir.8KG167200, Pavir.J720400, Pavir.4NG267400, Pavir.8NG125900, Pavir.6NG240900, Pavir.6KG189400, Pavir.5KG457700, Pavir.1KG077300, Pavir.4NG100900, Pavir.8KG299100, Pavir.9NG185200, Pavir.4NG069700, Pavir.5NG006000,
Pavir.6NG130000, Pavir.9NG081400, Pavir.4KG057000, Pavir.1NG517400, Pavir.8KG294100, Pavir.5KG285100, Pavir.9KG129000, Pavir.7KG328600, Pavir.9NG176900, Pavir.J075100, Pavir.9KG143900, Pavir.2KG550900, Pavir.1NG418700, Pavir.3NG188900, Pavir.7NG048900, Pavir.8KG028400, Pavir.2NG631200, Pavir.5KG550000, Pavir.8KG010700, Pavir.1NG194800, Pavir.8NG266700, Pavir.4KG310300, Pavir.4KG013300, Pavir.2NG314300, Pavir.5NG328900,
Pavir.1NG268700, Pavir.5NG545100, Pavir.9KG115200, Pavir.3KG100500, Pavir.6NG116300, Pavir.5NG132000, Pavir.7NG066400, Pavir.9KG427200, Pavir.3NG241100, Pavir.6KG177000, Pavir.7NG441700, Pavir.9NG490000, Pavir.9NG025700, Pavir.9NG199700, Pavir.J499800, Pavir.J581900, Pavir.9KG568200, Pavir.5KG341100, Pavir.1NG437900, Pavir.2NG540200, Pavir.3KG464500, Pavir.5KG357900, Pavir.2NG465300, Pavir.2NG065700, Pavir.3KG253200,
Pavir.5KG667600, Pavir.2NG477600, Pavir.9KG385900, Pavir.2NG519200, Pavir.6NG230900, Pavir.6KG180100, Pavir.6NG357700, Pavir.5KG555800, Pavir.3NG244500, Pavir.7NG110000, Pavir.8NG001400, Pavir.7KG241000, Pavir.9NG507100, Pavir.9NG572500, Pavir.7KG407700, Pavir.3KG375900, Pavir.5KG250600, Pavir.1NG034200, Pavir.7NG022100, Pavir.5NG277900, Pavir.2KG104500, Pavir.1NG300600, Pavir.3KG410100, Pavir.3KG560900, Pavir.3KG206700,
Pavir.3KG249400, Pavir.4KG116600, Pavir.5KG635100, Pavir.5KG527500, Pavir.4NG154900, Pavir.8KG043000, Pavir.5NG321100, Pavir.6NG119500, Pavir.7KG245200, Pavir.8NG019400, Pavir.4KG302700, Pavir.9NG452200, Pavir.9NG041300, Pavir.2KG248300, Pavir.7NG118400, Pavir.7KG323800, Pavir.4KG408200, Pavir.7NG313900, Pavir.J564200, Pavir.3NG310200, Pavir.8KG035700, Pavir.2KG058100, Pavir.1NG356700, Pavir.2NG111000, Pavir.5NG128200,
Pavir.3KG380000, Pavir.2KG203000, Pavir.7KG030600, Pavir.5NG032800, Pavir.2NG616600, Pavir.4KG040000, Pavir.9NG030000, Pavir.4NG109700, Pavir.1KG552600, Pavir.7NG401800, Pavir.4KG375800, Pavir.4NG173200, Pavir.5KG389300, Pavir.9KG522500, Pavir.2KG367400, Pavir.5KG238800, Pavir.J288500, Pavir.8NG183100, Pavir.4NG204000, Pavir.7NG437600, Pavir.2KG286200, Pavir.5NG018300, Pavir.9NG477500, Pavir.3NG201500, Pavir.4NG110900,
Pavir.4KG087700, Pavir.9KG568600, Pavir.6NG169700, Pavir.5NG462700, Pavir.J786700, Pavir.5KG561800, Pavir.3KG110400, Pavir.2NG034500, Pavir.1NG004400, Pavir.9NG154100, Pavir.6KG097000, Pavir.8NG084000, Pavir.2KG242600, Pavir.7NG233400, Pavir.2NG266000, Pavir.1NG267500, Pavir.8KG264600, Pavir.2NG088500, Pavir.5NG220200, Pavir.9NG030300, Pavir.9NG590000, Pavir.1KG075100, Pavir.3KG085100, Pavir.9NG549300, Pavir.5KG776300,
Pavir.9KG418300, Pavir.1KG031000, Pavir.9KG639400, Pavir.5NG122400, Pavir.9NG353200, Pavir.3NG008000, Pavir.7KG273600, Pavir.1KG160100, Pavir.7KG334700, Pavir.1KG300600, Pavir.5NG611200, Pavir.3KG082700, Pavir.5KG293600, Pavir.J399600, Pavir.2NG070400, Pavir.6KG190700, Pavir.5NG082900, Pavir.9NG024600, Pavir.5KG493500, Pavir.1NG011400, Pavir.1NG467900, Pavir.9NG101100, Pavir.3KG352000, Pavir.5NG526500, Pavir.5KG773500,
Pavir.2NG330200, Pavir.3KG280500, Pavir.J182700, Pavir.2NG447100, Pavir.9NG434200, Pavir.7KG272200, Pavir.J427400, Pavir.5NG146100, Pavir.5NG016200, Pavir.9KG454400, Pavir.7NG183700, Pavir.3KG143800, Pavir.6KG126600, Pavir.6KG372700, Pavir.5NG203400, Pavir.5KG011100, Pavir.5KG265900, Pavir.3KG151300, Pavir.9KG389500, Pavir.9KG439100, Pavir.2KG315800, Pavir.2NG320300, Pavir.5KG597700, Pavir.5NG262600, Pavir.J500800,
Pavir.J275300, Pavir.5KG595900, Pavir.5NG144200, Pavir.2KG553600, Pavir.J461900, Pavir.7NG199700, Pavir.8KG117900, Pavir.9KG040400, Pavir.1KG168500, Pavir.5KG074800, Pavir.5KG641200, Pavir.2NG126100, Pavir.2NG437800, Pavir.4NG085700, Pavir.4NG259300, Pavir.7NG414800, Pavir.3NG101800, Pavir.4NG288700, Pavir.6KG026800, Pavir.5NG512800, Pavir.1NG451300, Pavir.5NG244100, Pavir.9NG217300, Pavir.9NG434300, Pavir.2KG440800
